A KEGG organism pathway
Organism: Apis florea (little honeybee) (Eukaryotes > Animals > Insects > Hymenoptera)
Derived from the reference map by orthology, which does not show that the pathway is active here.

## Genes
* alpha-Man-IIb (100864079): alpha-mannosidase 2 isoform X1 [K01191; EC 3.2.1.24]
* beta-Man (100866899): LOW QUALITY PROTEIN: beta-mannosidase [K01192; EC 3.2.1.25]
* 100864706: lysosomal acid glucosylceramidase [K01201; EC 3.2.1.45]
* 100864827: lysosomal acid glucosylceramidase [K01201; EC 3.2.1.45]
* Fuca (100865324): alpha-L-fucosidase [K01206; EC 3.2.1.51]
* ENGase (100863515): cytosolic endo-beta-N-acetylglucosaminidase isoform X1 [K01227; EC 3.2.1.96]
* 100870050: beta-galactosidase [K12309; EC 3.2.1.23]
* LManII (100871980): LOW QUALITY PROTEIN: lysosomal alpha-mannosidase [K12311; EC 3.2.1.24]
* Hexo1 (100868237): chitooligosaccharidolytic beta-N-acetylglucosaminidase [K12373; EC 3.2.1.52]
* 100872279: beta-hexosaminidase subunit beta-like [K12373; EC 3.2.1.52]
* 100864880: hexosaminidase D-like [K14459; EC 3.2.1.52]
* 100869444: hexosaminidase D-like [K14459; EC 3.2.1.52]
* fdl (100871801): probable beta-hexosaminidase fdl isoform X2 [K20730; EC 3.2.1.52]

This pathway is Other glycan degradation - Apis florea (little honeybee).
KEGG pathway aflr00511
Class: Metabolism > Glycan biosynthesis and metabolism
